Organism: Cuscuta campestris. Proteins placed by automatic annotation (unreviewed entries).

Member: cellulose synthase (UDP-forming) (EC 2.4.1.12). Genes: CCAM_LOCUS2534 (A0A484K7C7), CCAM_LOCUS3073 (A0A484KDI0), CCAM_LOCUS5296 (A0A484KDQ9), CCAM_LOCUS10043 (A0A484KY46), CCAM_LOCUS19545 (A0A484LN69), CCAM_LOCUS26531 (A0A484M839), CCAM_LOCUS26869 (A0A484M8D5), CCAM_LOCUS28819 (A0A484MDL6), CCAM_LOCUS28493 (A0A484MDN1), CCAM_LOCUS36938 (A0A484N243)
  [(1->4)-beta-D-glucosyl](n) + UDP-alpha-D-glucose = [(1->4)-beta-D-glucosyl](n+1) + UDP + H(+) [RHEA:19929]

Pathway: plant cellulose biosynthesis (glycan metabolism) in Cuscuta campestris.
